A KEGG organism pathway
Organism: Qipengyuania psychrotolerans (Prokaryotes > Bacteria > Alphaproteobacteria > Qipengyuania)
Genes are placed on KEGG's reference pathway by orthology. The organism may not use every step.

Reaction sequence 1 (genes listed for only part of it):
1) Malonyl-[acyl-carrier protein] => Malonyl-[acp] methyl ester. Reaction R09543. No gene is listed for this step.
2) Malonyl-[acp] methyl ester => 3-Ketoglutaryl-[acp] methyl ester. Malonyl-[acp] methyl ester + Malonyl-[acyl-carrier protein] <=> 3-Ketoglutaryl-[acp] methyl ester + CO2 + Acyl-carrier protein (R10115, EC 2.3.1.179). Catalysed by 3-oxoacyl-[acyl-carrier-protein] synthase II: fabF (K3166_07845).
3) 3-Ketoglutaryl-[acp] methyl ester => 3-Hydroxyglutaryl-[acp] methyl ester. 3-Ketoglutaryl-[acp] methyl ester + NADPH + H+ <=> 3-Hydroxyglutaryl-[acp] methyl ester + NADP+ (R10116, EC 1.1.1.100). Catalysed by 3-oxoacyl-[acyl-carrier protein] reductase: fabG (K3166_05210), K3166_05365, K3166_09645.
4) 3-Hydroxyglutaryl-[acp] methyl ester => Enoylglutaryl-[acp] methyl ester. 3-Hydroxyglutaryl-[acp] methyl ester <=> Enoylglutaryl-[acp] methyl ester + H2O (R10117, EC 4.2.1.59). Catalysed by 3-hydroxyacyl-[acyl-carrier-protein] dehydratase: fabZ (K3166_08015).
5) Enoylglutaryl-[acp] methyl ester => Glutaryl-[acp] methyl ester. Enoylglutaryl-[acp] methyl ester + NADPH + H+ <=> Glutaryl-[acp] methyl ester + NADP+ (R10118, EC 1.3.1.10). Catalysed by enoyl-[acyl-carrier protein] reductase I: fabI (K3166_13110).
6) Glutaryl-[acp] methyl ester => 3-Ketopimeloyl-[acp] methyl ester. Glutaryl-[acp] methyl ester + Malonyl-[acyl-carrier protein] <=> 3-Ketopimeloyl-[acp] methyl ester + CO2 + Acyl-carrier protein (R10119, EC 2.3.1.179). Catalysed by 3-oxoacyl-[acyl-carrier-protein] synthase II: fabF.
7) 3-Ketopimeloyl-[acp] methyl ester => 3-Hydroxypimeloyl-[acp] methyl ester. 3-Ketopimeloyl-[acp] methyl ester + NADPH + H+ <=> 3-Hydroxypimeloyl-[acp] methyl ester + NADP+ (R10120, EC 1.1.1.100). Catalysed by 3-oxoacyl-[acyl-carrier protein] reductase: fabG, K3166_05365, K3166_09645.
8) 3-Hydroxypimeloyl-[acp] methyl ester => Enoylpimeloyl-[acp] methyl ester. 3-Hydroxypimeloyl-[acp] methyl ester <=> Enoylpimeloyl-[acp] methyl ester + H2O (R10121, EC 4.2.1.59). Catalysed by 3-hydroxyacyl-[acyl-carrier-protein] dehydratase: fabZ.
9) Enoylpimeloyl-[acp] methyl ester => Pimeloyl-[acyl-carrier protein] methyl ester. Enoylpimeloyl-[acp] methyl ester + NADPH + H+ <=> Pimeloyl-[acyl-carrier protein] methyl ester + NADP+ (R10122, EC 1.3.1.10). Catalysed by enoyl-[acyl-carrier protein] reductase I: fabI.
10) Pimeloyl-[acyl-carrier protein] methyl ester => Pimeloyl-[acyl-carrier protein]. Reaction R09725. No gene is listed for this step.

Further reactions:
Dethiobiotin => Biotin. Dethiobiotin + Sulfur donor + 2 S-Adenosyl-L-methionine + 2 e- + 2 H+ <=> Biotin + 2 L-Methionine + 2 5'-Deoxyadenosine (R01078, EC 2.8.1.6). Catalysed by biotin synthase: bioB (K3166_07690).
Biotin => Biotinyl-5'-AMP. ATP + Biotin <=> Diphosphate + Biotinyl-5'-AMP (R01074, EC 6.3.4.15). Catalysed by BirA family transcriptional regulator, biotin operon repressor / biotin---[acetyl-CoA-carboxylase] ligase: K3166_05870.
Biotinyl-5'-AMP => Holo-[carboxylase]. Biotinyl-5'-AMP + Apo-[carboxylase] <=> AMP + Holo-[carboxylase] (R05145, EC 6.3.4.15). Catalysed by BirA family transcriptional regulator, biotin operon repressor / biotin---[acetyl-CoA-carboxylase] ligase: K3166_05870.

Other genes on the map:
K3166_00330: aminotransferase class I/II-fold pyridoxal phosphate-dependent enzyme [K00654; EC 2.3.1.50]

The pathway described above: Biotin metabolism - Qipengyuania psychrotolerans
KEGG pathway qps00780
Class: Metabolism > Metabolism of cofactors and vitamins
